Organism: Taenia asiatica. Proteins placed by automatic annotation (unreviewed entries).

Other members. Genes: TASK_LOCUS5568 (A0A0R3W5Y5)

Pathway: FMN biosynthesis (cofactor biosynthesis) in Taenia asiatica.
